Organism: Candidatus Paceibacterota bacterium, genome GCA_030583745.1 (Other_Bacteria); 1 of 8 orthologous groups of one pathway present.

- UbiE, Ubiquinone/menaquinone biosynthesis C-methylase UbiE/MenG (COG2226): QY304_00515 (WKZ26574.1, 288 aa), QY304_00815 (WKZ26627.1, 259 aa), QY304_01735 (WKZ26799.1, 178 aa), QY304_02035 (WKZ26167.1, 266 aa), QY304_02085 (WKZ26175.1, 222 aa), QY304_02145 (WKZ26184.1, 210 aa)
Not found in this genome: CypX (COG2124), BioW (COG1424), BioF (COG0156), BioA (COG0161), BioD (COG0132), BioB (COG0502), BirA2 (COG0340)

Pathway or system: Biotin biosynthesis.
